Organism: Fructilactobacillus fructivorans. Proteins placed by automatic annotation (unreviewed entries).

Sub-pathway: (R)-pantoate from 3-methyl-2-oxobutanoate
Step 2 of 2: 2-dehydropantoate 2-reductase (EC 1.1.1.169). Genes: LfDm3_0185 (A0A0C1PQV7)
  (R)-pantoate + NADP(+) = 2-dehydropantoate + NADPH + H(+) [RHEA:16233]

Not placed at a step:
Other members. Genes: LfDm3_0184 (A0A0C1LZF7)

Pathway: (R)-pantothenate biosynthesis (cofactor biosynthesis) in Fructilactobacillus fructivorans.
